UDP-N-acetyl-alpha-D-glucosamine biosynthesis in Nakamurella antarctica

Class: Nucleotide-sugar biosynthesis. Proteins placed by automatic annotation (unreviewed entries).

Sub-pathway: UDP-N-acetyl-alpha-D-glucosamine from N-acetyl-alpha-D-glucosamine 1-phosphate
Step 1 of 1: UDP-N-acetylglucosamine diphosphorylase (EC 2.7.7.23); glucosamine-1-phosphate N-acetyltransferase (EC 2.3.1.157). Genes: glmU (EH165_03385, A0A3G8ZKG8)
  N-acetyl-alpha-D-glucosamine 1-phosphate + UTP + H(+) = UDP-N-acetyl-alpha-D-glucosamine + diphosphate [RHEA:13509]
  alpha-D-glucosamine 1-phosphate + acetyl-CoA = N-acetyl-alpha-D-glucosamine 1-phosphate + CoA + H(+) [RHEA:13725]
